Pyridoxine 5'-phosphate biosynthesis in Microbulbifer agarilyticus

Class: Cofactor biosynthesis. Proteins placed by automatic annotation (unreviewed entries).

Sub-pathway: pyridoxine 5'-phosphate from D-erythrose 4-phosphate
Step 2 of 5: 4-phosphoerythronate dehydrogenase (EC 1.1.1.290). Genes: pdxB (Mag101_06400, A0A1Q2M4W2)
  4-phospho-D-erythronate + NAD(+) = (R)-3-hydroxy-2-oxo-4-phosphooxybutanoate + NADH + H(+) [RHEA:18829]
Step 3 of 5: phosphoserine transaminase (EC 2.6.1.52). Genes: serC (Mag101_10160, A0A1Q2M5J8)
  4-(phosphooxy)-L-threonine + 2-oxoglutarate = (R)-3-hydroxy-2-oxo-4-phosphooxybutanoate + L-glutamate [RHEA:16573]
  O-phospho-L-serine + 2-oxoglutarate = 3-phosphooxypyruvate + L-glutamate [RHEA:14329]
Step 4 of 5: 4-hydroxythreonine-4-phosphate dehydrogenase (EC 1.1.1.262). Genes: pdxA (Mag101_02085, A0A1Q2M1Z1)
  4-(phosphooxy)-L-threonine + NAD(+) = 3-amino-2-oxopropyl phosphate + CO2 + NADH [RHEA:32275]
Step 5 of 5: pyridoxine 5'-phosphate synthase (EC 2.6.99.2). Genes: pdxJ (Mag101_10960, A0A1Q2M5Z2)
  3-amino-2-oxopropyl phosphate + 1-deoxy-D-xylulose 5-phosphate = pyridoxine 5'-phosphate + phosphate + 2 H2O + H(+) [RHEA:15265]
